Phospholipid biosynthesis in Miniimonas S16

Genome GCF_003074035.1 (Actinomycetota); 4 of 8 orthologous groups present.

- PlsC, 1-acyl-sn-glycerol-3-phosphate acyltransferase (COG0204; EC 2.3.1.51): DCS86_RS00200 (WP_108717339.1, 227 aa), DCS86_RS02125 (WP_108717639.1, 254 aa), DCS86_RS03235 (WP_108717801.1, 238 aa), DCS86_RS10410 (WP_199916462.1, 193 aa)
  a 1-acyl-sn-glycero-3-phosphate + an acyl-CoA = a 1,2-diacyl-sn-glycero-3-phosphate + CoA
- CdsA, CDP-diglyceride synthetase (COG0575; EC 2.7.7.41): DCS86_RS14715 (WP_234417547.1, 421 aa)
  a 1,2-diacyl-sn-glycero-3-phosphate + CTP + H(+) = a CDP-1,2-diacyl-sn-glycerol + diphosphate
- PgsA, Phosphatidylglycerophosphate synthase (COG0558; EC 2.7.8.5): DCS86_RS01200 (WP_108717496.1, 212 aa), DCS86_RS01750 (WP_108717572.1, 188 aa), DCS86_RS14845 (WP_234417549.1, 195 aa)
  a CDP-1,2-diacyl-sn-glycerol + sn-glycerol 3-phosphate = a 1,2-diacyl-sn-glycero-3-phospho-(1'-sn-glycero-3'-phosphate) + CMP + H(+)
- PgpB, Membrane-associated phospholipid phosphatase (COG0671; EC 3.1.3.27): DCS86_RS05440 (WP_234417812.1, 224 aa), DCS86_RS08075 (WP_108718575.1, 211 aa), DCS86_RS13340 (WP_108719408.1, 659 aa)
  a 1,2-diacyl-sn-glycero-3-phospho-(1'-sn-glycero-3'-phosphate) + H2O = a 1,2-diacyl-sn-glycero-3-phospho-(1'-sn-glycerol) + phosphate
Not found in this genome: PlsB (COG2937), Cls (COG1502), Psd (COG0688), PgpA (COG1267)
